Degradation of flavonoids - Allostella humosa
KEGG pathway shum00946
Organism: Allostella humosa (Prokaryotes > Bacteria > Alphaproteobacteria > Allostella)
Derived from the reference map by orthology, which does not show that the pathway is active here.
Class: Metabolism > Biosynthesis of other secondary metabolites

## Reactions
  Daidzin => Daidzein. Daidzin + H2O <=> Daidzein + beta-D-Glucose (R13051, EC 3.2.1.21). Catalysed by beta-glucosidase: bglX (STHU_44810); beta-glucosidase: STHU_11320.
  Genistin => Genistein. Genistin + H2O <=> Genistein + beta-D-Glucose (R13052, EC 3.2.1.21). Catalysed by beta-glucosidase: bglX; beta-glucosidase: STHU_11320.
  Isoquercitrin => Quercetin. Isoquercitrin + H2O <=> Quercetin + beta-D-Glucose (R13065, EC 3.2.1.21). Catalysed by beta-glucosidase: bglX; beta-glucosidase: STHU_11320.
  Naringenin 7-O-beta-D-glucoside => Naringenin. Naringenin 7-O-beta-D-glucoside + H2O <=> Naringenin + beta-D-Glucose (R13081, EC 3.2.1.21). Catalysed by beta-glucosidase: bglX; beta-glucosidase: STHU_11320.
